A KEGG organism pathway
Organism: Daphnia carinata (Eukaryotes > Animals > other Arthropods > Crustaceans)
Derived from the reference map by orthology, which does not show that the pathway is active here.
Only part of this genome's gene assignments is listed here.

Genes:
  Prosalpha2 (130696702): 20S proteasome subunit alpha 2 [K02726; EC 3.4.25.1]
  Prosalpha3 (130689374): 20S proteasome subunit alpha 3 [K02728; EC 3.4.25.1]
  Prosalpha5 (130689974): 20S proteasome subunit alpha 5 [K02729; EC 3.4.25.1]
  130689252: 20S proteasome subunit alpha 1 [K02730; EC 3.4.25.1]
  Prosalpha4 (130685442): 20S proteasome subunit alpha 4 [K02731; EC 3.4.25.1]
  Prosbeta6 (130704047): 20S proteasome subunit beta 6 [K02732; EC 3.4.25.1]
  130693643: 20S proteasome subunit beta 4 [K02734; EC 3.4.25.1]
  Prosbeta3 (130687030): 20S proteasome subunit beta 3 [K02735; EC 3.4.25.1]
  Prosbeta1 (130689155): 20S proteasome subunit beta 1 [K02738; EC 3.4.25.1]
  Rpn11 (130692855): 26S proteasome regulatory subunit N11 [K03030]
  Rpn12 (130693740): 26S proteasome regulatory subunit N12 [K03031]
  Rpn3 (130696268): 26S proteasome regulatory subunit N3 [K03033]
  Rpn5 (130698013): 26S proteasome regulatory subunit N5 [K03035]
  Rpn6 (130689915): 26S proteasome regulatory subunit N6 [K03036]
  Rpn7 (130697521): 26S proteasome regulatory subunit N7 [K03037]
  Rpt4 (130693724): 26S proteasome regulatory subunit T4 [K03064]
  Rpt5 (130689668): 26S proteasome regulatory subunit T5 [K03065]
  130701232: 26S proteasome regulatory subunit N13 [K06691]
  Sem1 (130686659): 26 proteasome complex subunit DSS1 [K10881]

The pathway described above: Proteasome - Daphnia carinata
KEGG pathway dcar03050
Class: Genetic Information Processing > Folding, sorting and degradation

The proteasome is a protein-destroying apparatus involved in many essential cellular functions, such as regulation of cell cycle, cell differentiation, signal transduction pathways, antigen processing for appropriate immune responses, stress signaling, inflammatory responses, and apoptosis. It is capable of degrading a variety of cellular proteins in a rapid and timely fashion and most substrate proteins are modified by ubiquitin before their degradation by the proteasome. The proteasome is a large protein complex consisting of a proteolytic core called the 20S particle and ancillary factors that regulate its activity in various ways. The most common form is the 26S proteasome containing one 20S core particle and two 19S regulatory particles that enable the proteasome to degrade ubiquitinated proteins by an ATP-dependent mechanism. Another form is the immunoproteasome containing two 11S regulatory particles, PA28 alpha and PA28 beta, which are induced by interferon gamma under the conditions of intensified immune response. Other regulatory particles include PA28 gamma and PA200. Although PA28 gamma also belongs to a family of activators of the 20S proteasome, it is localized within the nucleus and forms a homoheptamer. PA28 gamma has been implicated in the regulation of cell cycle progression and apoptosis. PA200 has been identified as a large nuclear protein that stimulates proteasomal hydrolysis of peptides.
